MapMan bin: Protein homeostasis > proteolysis > serine-type peptidase activities > S28-class serine carboxypeptidase
Species: Aegilops tauschii
Database: MapMan bin assignment (PLAZA 5.0)
Identifier: 19.4.2.7
Parent bin: Protein homeostasis > proteolysis > serine-type peptidase activities

Genes assigned to this bin (5):
- AET1Gv20461700
- AET1Gv20461500
- AET3Gv20712500
- AET7Gv21250600
- AET4Gv20246000
